Pathway: Mannose type O-glycan biosynthesis - Actinoplanes oblitus
KEGG pathway aou00515
Organism: Actinoplanes oblitus (Prokaryotes > Bacteria > Actinomycetota > Actinoplanes)
Projected from a reference pathway through KEGG orthologs, so not all of it need apply to this organism.
Only part of this genome's gene assignments is listed here.
Class: Metabolism > Glycan biosynthesis and metabolism

## Reactions
  Dolichyl phosphate D-mannose + [Protein]-L-serine => (Man)1 (Ser/Thr)1. Dolichyl phosphate D-mannose + [Protein]-L-serine <=> Dolichyl phosphate + G13027 (R07620, EC 2.4.1.109). Catalysed by dolichyl-phosphate-mannose-protein mannosyltransferase: ACTOB_005418, ACTOB_008139.
